Asparagine biosynthesis in Sulfodiicoccus acidiphilus HS-1

Genome GCF_003967175.1 (Crenarchaeota); 1 of 2 orthologous groups present.

- AsnB, Asparagine synthetase B (glutamine-hydrolyzing) (COG0367; EC 6.3.5.4): HS1genome_RS03130 (WP_126449578.1, 462 aa)
  L-aspartate + L-glutamine + ATP + H2O = L-asparagine + L-glutamate + AMP + diphosphate + H(+)
Not found in this genome: AsnA (COG2502)
